Pathway: Benzoate degradation - Elizabethkingia miricola
KEGG pathway elb00362
Organism: Elizabethkingia miricola (Prokaryotes > Bacteria > Bacteroidota > Elizabethkingia)
Derived from the reference map by orthology, which does not show that the pathway is active here.
Class: Metabolism > Xenobiotics biodegradation and metabolism

## Reactions
- Cyclohexane-1-carboxylate => trans-4-Hydroxycyclohexanecarboxylate. Cyclohexane-1-carboxylate + 2 Reduced ferredoxin + Oxygen + 2 H+ <=> trans-4-Hydroxycyclohexanecarboxylate + 2 Oxidized ferredoxin + H2O (R13327, EC 1.14.15.40). Catalysed by ferredoxin, 2Fe-2S: thcC (VO54_01582).
- 3-Oxoadipyl-CoA => Succinyl-CoA + Acetyl-CoA. Succinyl-CoA + Acetyl-CoA <=> CoA + 3-Oxoadipyl-CoA (R00829, EC 2.3.1.16, 2.3.1.174). Catalysed by acetyl-CoA acyltransferase: fadA (VO54_00469); 3-oxoadipyl-CoA thiolase: pcaF (VO54_03181).
- 3-Hydroxypimeloyl-CoA => 3-Oxopimeloyl-CoA. 3-Hydroxypimeloyl-CoA + NAD+ <=> 3-Oxopimeloyl-CoA + NADH + H+ (R05305, EC 1.1.1.35). Catalysed by 3-hydroxyacyl-CoA dehydrogenase: fadN (VO54_00467).
- 3-Oxopimeloyl-CoA => Glutaryl-CoA. 3-Oxopimeloyl-CoA + CoA <=> Glutaryl-CoA + Acetyl-CoA (R05586, EC 2.3.1.16). Catalysed by acetyl-CoA acyltransferase: fadA.
- Glutaryl-CoA => Crotonoyl-CoA. Glutaryl-CoA + Electron-transferring flavoprotein <=> Crotonoyl-CoA + Reduced electron-transferring flavoprotein + CO2 (R02488, EC 1.3.8.6). Catalysed by glutaryl-CoA dehydrogenase: mmgC_1 (VO54_00406), mmgC_3 (VO54_01730).
- (S)-3-Hydroxybutanoyl-CoA => Acetoacetyl-CoA. (S)-3-Hydroxybutanoyl-CoA + NADP+ <=> Acetoacetyl-CoA + NADPH + H+ (R01976, EC 1.1.1.157). Catalysed by 3-hydroxybutyryl-CoA dehydrogenase: mmgB_1 (VO54_01171), paaH (VO54_03179).
- Acetoacetyl-CoA => Acetyl-CoA. 2 Acetyl-CoA <=> CoA + Acetoacetyl-CoA (R00238, EC 2.3.1.16, 2.3.1.9). Catalysed by acetyl-CoA C-acetyltransferase: thlA (VO54_00440), fadI (VO54_01749), VO54_01752; acetyl-CoA acyltransferase: fadA.
